Organism: Mus musculus (translated from human by orthology)
Evidence: text mining, prediction, high-throughput screens or automatic expansion of pathway diagrams; not curated as such by hand

Text-mined or predicted regulation:
1. Prox1 (Prospero homeobox protein 1) induces transcription of [this gene product] [GEREDB; PMID 17287396]
2. Transcription factors without a cited paper, each regulates transcription of [this gene product]: Cebpa, Egr1, Fos, Foxa1, Foxp1, Gata3, Hnf4a, Mitf, Spi1, Stat1, Tfap2c [PAZAR, DoRothEA confidence D]; Ctcf [JASPAR, PAZAR, DoRothEA confidence C]; E2f5, Hif1a, Zfp644 [ReMap, DoRothEA confidence D]; Runx1 [PAZAR, ReMap, DoRothEA confidence B]; Tal1 [HOCOMOCO, PAZAR, DoRothEA confidence C]

Target: Itga9
Identifier: B8JK39
Protein name: Integrin alpha-9